Fusobacterium animalis KCOM1279

Carbohydrate-active enzymes of this genome, by CAZy family (locus or protein name [GenBank protein]).
Taxonomy ID: 76859
Lineage: cellular organisms; Bacteria; Fusobacteriati; Fusobacteriota; Fusobacteriia; Fusobacteriales; Fusobacteriaceae; Fusobacterium
Glycoside Hydrolases (GH) in 6 proteins; GlycosylTransferases (GT) in 27 proteins; Carbohydrate Esterases (CE) in 3 proteins; Carbohydrate-Binding Modules (CBM) in 3 proteins

GH23
  LH374_08760 [WYE93195.1]
GH73
  LH374_01875 [WYE94143.1]
GH77
  LH374_05035 (MalQ) [WYE94745.1]
GH191
  LH374_07840 [WYE94908.1]
GT1
  LH374_02090 [WYE94186.1]
GT2
  LH374_03695 [WYE94486.1]
  LH374_07045 [WYE92868.1]
  LH374_02100 [WYE94188.1]
  LH374_07530 [WYE92959.1]
  LH374_01380 [WYE94053.1]
GT4
  LH374_07455 [WYE92945.1]
GT4+CE4
  LH374_08140 [WYE93077.1]
GT5
  LH374_05060 [WYE94750.1]
GT9
  LH374_03700 [WYE94487.1]
  LH374_07460 [WYE92946.1]
  LH374_03705 [WYE94488.1]
  LH374_06135 [WYE92696.1]
  LH374_03715 [WYE94490.1]
GT19
  LH374_03985 (LpxB) [WYE94541.1]
GT28
  LH374_10075 (MurG) [WYE93438.1]
GT30
  LH374_01665 (TrmB) [WYE94105.1]
GT35
  LH374_05040 [WYE94746.1]
GT51
  LH374_03550 [WYE94459.1]
  LH374_03890 (PbpC) [WYE94523.1]
GT56
  LH374_01400 [WYE94056.1]
GT104
  LH374_05270 (EarP) [WYE94786.1]
GT119
  LH374_00365 [WYE93872.1]
  LH374_06425 (RodA) [WYE92750.1]
GT121
  LH374_07440 [WYE92942.1]
GTnc
  LH374_01385 [WYE94054.1]
  LH374_01365 [WYE94050.1]
CE9
  LH374_04045 (NagA) [WYE94553.1]
CE11
  LH374_03965 (LpxC) [WYE94537.1]
CBM48+GH13
  LH374_05045 (GlgB) [WYE94747.1]
  LH374_04190 [WYE94581.1]
CBM50+CBM50
  LH374_03420 [WYE94436.1]